A KEGG organism pathway
Organism: Alterisphingorhabdus coralli (Prokaryotes > Bacteria > Alphaproteobacteria > Alterisphingorhabdus)
The steps and any description are KEGG's general ones. This genome's genes are matched to them by orthology.
Only part of this genome's gene assignments is listed here.

Genes:
- ligA (RB602_07215): DNA ligase (NAD+) [K01972; EC 6.5.1.2]
- dnaG (RB602_09535): DNA primase [K02316; EC 2.7.7.101]
- polA (RB602_05815): DNA polymerase I [K02335; EC 2.7.7.7]
- dnaE (RB602_08785): DNA polymerase III subunit alpha [K02337; EC 2.7.7.7]
- dnaN (RB602_11105): DNA polymerase III subunit beta [K02338; EC 2.7.7.7]
- RB602_14680: DNA polymerase III subunit delta [K02340; EC 2.7.7.7]
- RB602_14035: exonuclease domain-containing protein [K02342; EC 2.7.7.7]
- rnhA (RB602_12250): ribonuclease HI [K03469; EC 3.1.26.4]

Name of this pathway: DNA replication - Alterisphingorhabdus coralli
KEGG pathway acoa03030
Class: Genetic Information Processing > Replication and repair

A complex network of interacting proteins and enzymes is required for DNA replication. Generally, DNA replication follows a multistep enzymatic pathway. At the DNA replication fork, a DNA helicase (DnaB or MCM complex) precedes the DNA synthetic machinery and unwinds the duplex parental DNA in cooperation with the SSB or RPA. On the leading strand, replication occurs continuously in a 5 to 3 direction, whereas on the lagging strand, DNA replication occurs discontinuously by synthesis and joining of short Okazaki fragments. In prokaryotes, the leading strand replication apparatus consists of a DNA polymerase (pol III core), a sliding clamp (beta), and a clamp loader (gamma delta complex). The DNA primase (DnaG) is needed to form RNA primers. Normally, during replication of the lagging-strand DNA template, an RNA primer is removed either by an RNase H or by the 5 to 3 exonuclease activity of DNA pol I, and the DNA ligase joins the Okazaki fragments. In eukaryotes, three DNA polymerases (alpha, delta, and epsilon) have been identified. DNA primase forms a permanent complex with DNA polymerase alpha. PCNA and RFC function as a clamp and a clamp loader. FEN 1 and RNase H1 remove the RNA from the Okazaki fragments and DNA ligase I joins the DNA.
